Target: Gatm
Organism: Mus musculus (translated from human by orthology)
Evidence: text mining, prediction, high-throughput screens or automatic expansion of pathway diagrams; not curated as such by hand
Identifier: Q9D964
Protein name: Glycine amidinotransferase, mitochondrial

Text-mined or predicted regulation:
Gli1 (Transcription activator GLI1) represses transcription of Gatm [TFactS, DoRothEA confidence D; PMID 18924150]
Transcription factors without a cited paper, each regulates transcription of Gatm: Cebpa, E2f4, Foxa1, Hnf4a, Spi1 [PAZAR, DoRothEA confidence D]; Ep300 [ENCODE-distal]; Pcgf2, Satb1, Zbtb11 [ReMap, DoRothEA confidence D]